Organism: Geodermatophilus nigrescens. Proteins placed by automatic annotation (unreviewed entries).

Sub-pathway: UDP from UMP (UMPK route)
Step 1 of 1: UMP kinase (EC 2.7.4.22). Genes: pyrH (SAMN05444351_3845, A0A1M5PAV9)
  UMP + ATP = UDP + ADP [RHEA:24400]

Sub-pathway: CTP from UDP
Step 2 of 2: CTP synthase (glutamine hydrolyzing) (EC 6.3.4.2). Genes: pyrG (SAMN05444351_1576, A0A1M5HFM3)
  UTP + L-glutamine + ATP + H2O = CTP + L-glutamate + ADP + phosphate + 2 H(+) [RHEA:26426]
  UTP + NH4(+) + ATP = CTP + ADP + phosphate + 2 H(+) [RHEA:16597]
  L-glutamine + H2O = L-glutamate + NH4(+) [RHEA:15889]

Pathway: CTP biosynthesis via de novo pathway (pyrimidine metabolism) in Geodermatophilus nigrescens.
